A KEGG organism pathway
Organism: Platalea leucorodia (Eurasian spoonbill) (Eukaryotes > Animals > Birds > Pelecaniformes)
Genes are placed on KEGG's reference pathway by orthology. The organism may not use every step.
Only part of this genome's gene assignments is listed here.

Reactions:
* (Xyl)1 (Ser)1 => (Gal)1 (Xyl)1 (Ser)1. UDP-D-galactose + G00154 <=> UDP + G00155 (R05926, EC 2.4.1.133). Catalysed by xylosylprotein 4-beta-galactosyltransferase: B4GALT7 (309596409).

Other genes on the map:
* CHST11 (309588850): chondroitin 4-sulfotransferase 11 [K01017; EC 2.8.2.5]
* CHST13 (309594813): chondroitin 4-sulfotransferase 13 [K07779; EC 2.8.2.5]

This pathway is Glycosaminoglycan biosynthesis - chondroitin sulfate / dermatan sulfate - Platalea leucorodia (Eurasian spoonbill).
KEGG pathway plec00532
Class: Metabolism > Glycan biosynthesis and metabolism
